Pathway: Flagellar assembly - Pseudescherichia vulneris
KEGG pathway pvj02040
Organism: Pseudescherichia vulneris (Prokaryotes > Bacteria > Enterobacteria > Pseudescherichia)
Projected from a reference pathway through KEGG orthologs, so not all of it need apply to this organism.
Only part of this genome's gene assignments is listed here.
Class: Cellular Processes > Cell motility

[Genes]
* flgA (LMA04_04340): flagellar basal body P-ring formation protein FlgA [K02386]
* flgB (LMA04_04335): flagellar basal-body rod protein FlgB [K02387]
* flgC (LMA04_04330): flagellar basal-body rod protein FlgC [K02388]
* flgD (LMA04_04325): flagellar basal-body rod modification protein FlgD [K02389]
* flgE (LMA04_04320): flagellar hook protein FlgE [K02390]
* flgG (LMA04_04310): flagellar basal-body rod protein FlgG [K02392]
* flgH (LMA04_04305): flagellar L-ring protein FlgH [K02393]
* flgJ (LMA04_04295): peptidoglycan hydrolase FlgJ [K02395]
* flgK (LMA04_04290): flagellar hook-associated protein 1 [K02396]
* flgL (LMA04_04285): flagellar hook-associated protein 3 FlgL [K02397]
* flgL (LMA04_06680): flagellar hook-associated protein 3 FlgL [K02397]
* flgM (LMA04_04345): negative regulator of flagellin synthesis FlgM [K02398]
* flgN (LMA04_04350): flagellar biosynthesis protein FlgN [K02399]
* flhA (LMA04_20585): flagellar biosynthesis protein FlhA [K02400]
* flhB (LMA04_20580): flagellar biosynthesis protein FlhB [K02401]
* flhC (LMA04_20500): flagellar transcriptional regulator FlhC [K02402]
* flhD (LMA04_20495): flagellar transcriptional regulator FlhD [K02403]
* LMA04_20340: RNA polymerase sigma factor FliA [K02405]
* LMA04_06685: lateral flagellin LafA [K02406]
* fliD (LMA04_20295): flagellar hook-associated protein 2 [K02407]
* fliE (LMA04_20235): flagellar hook-basal body complex protein FliE [K02408]
* fliF (LMA04_20230): flagellar M-ring protein FliF [K02409]
* fliG (LMA04_20225): flagellar motor switch protein FliG [K02410]
* fliH (LMA04_20220): flagellar assembly protein FliH [K02411]
* fliI (LMA04_20215): flagellum-specific ATP synthase FliI [K02412; EC 7.4.2.8]
* fliJ (LMA04_20210): flagellar protein FliJ [K02413]
* fliK (LMA04_20205): flagellar hook-length control protein FliK [K02414]
* fliL (LMA04_20200): flagellar protein FliL [K02415]
* fliM (LMA04_20195): flagellar motor switch protein FliM [K02416]
* fliN (LMA04_20190): flagellar motor switch protein FliN [K02417]
* fliO (LMA04_20185): flagellar protein FliO/FliZ [K02418]
* fliP (LMA04_20180): flagellar biosynthesis protein FliP [K02419]
* fliQ (LMA04_20175): flagellar biosynthesis protein FliQ [K02420]
* fliR (LMA04_20170): flagellar biosynthesis protein FliR [K02421]
* fliS (LMA04_20290): flagellar secretion chaperone FliS [K02422]
* fliT (LMA04_20285): flagellar protein FliT [K02423]
* tcyJ (LMA04_20350): L-cystine transport system substrate-binding protein [K02424]
* fliZ (LMA04_20345): regulator of sigma S factor FliZ [K02425]
* motA (LMA04_20505): chemotaxis protein MotA [K02556]
* motB (LMA04_20510): chemotaxis protein MotB [K02557]
* rpoD (LMA04_09520): RNA polymerase primary sigma factor [K03086]
* rpoN (LMA04_10115): RNA polymerase sigma-54 factor [K03092]
